A KEGG organism pathway
Organism: Mixta theicola (Prokaryotes > Bacteria > Enterobacteria > Mixta)
Genes are placed on KEGG's reference pathway by orthology. The organism may not use every step.

## Reaction sequence 1 (genes listed for only part of it)
1. Sulfur-carrier protein => Adenylyl-[sulfur-carrier protein]. Sulfur-carrier protein + ATP <=> Adenylyl-[sulfur-carrier protein] + Diphosphate (R07459, EC 2.7.7.73). Catalysed by sulfur carrier protein ThiS adenylyltransferase: thiF (C7M52_03870).
2. Adenylyl-[sulfur-carrier protein] => Thiocarboxy-[sulfur-carrier protein]. [Enzyme]-S-sulfanylcysteine + Adenylyl-[sulfur-carrier protein] + Reduced acceptor <=> AMP + Thiocarboxy-[sulfur-carrier protein] + [Enzyme]-cysteine + Acceptor (R07461, EC 2.8.1.4). Catalysed by tRNA uracil 4-sulfurtransferase: thiI (C7M52_02351).
3. New starting compound: L-Tyrosine => Iminoglycine. L-Tyrosine + S-Adenosyl-L-methionine + Reduced acceptor <=> Iminoglycine + 4-Cresol + 5'-Deoxyadenosine + L-Methionine + Acceptor (R10246, EC 4.1.99.19). Catalysed by 2-iminoacetate synthase: thiH (C7M52_03867).
4. 1-Deoxy-D-xylulose 5-phosphate + Iminoglycine + Thiocarboxy-[sulfur-carrier protein] => 2-[(2R,5Z)-2-Carboxy-4-methylthiazol-5(2H)-ylidene]ethyl phosphate. 1-Deoxy-D-xylulose 5-phosphate + Iminoglycine + Thiocarboxy-[sulfur-carrier protein] <=> 2-[(2R,5Z)-2-Carboxy-4-methylthiazol-5(2H)-ylidene]ethyl phosphate + Sulfur-carrier protein + 2 H2O (R10247, EC 2.8.1.10). Catalysed by thiazole synthase: thiG (C7M52_03868).
5. 2-[(2R,5Z)-2-Carboxy-4-methylthiazol-5(2H)-ylidene]ethyl phosphate => 2-(2-Carboxy-4-methylthiazol-5-yl)ethyl phosphate. Reaction R09977. No gene is listed for this step.
6. New starting compound: Aminoimidazole ribotide => 4-Amino-2-methyl-5-(phosphooxymethyl)pyrimidine. Aminoimidazole ribotide + S-Adenosyl-L-methionine <=> 4-Amino-2-methyl-5-(phosphooxymethyl)pyrimidine + 5'-Deoxyadenosine + L-Methionine + Formate + CO (R03472, EC 4.1.99.17). Catalysed by phosphomethylpyrimidine synthase: thiC (C7M52_03872).
7. 4-Amino-2-methyl-5-(phosphooxymethyl)pyrimidine => 4-Amino-5-hydroxymethyl-2-methylpyrimidine diphosphate. ATP + 4-Amino-2-methyl-5-(phosphooxymethyl)pyrimidine <=> ADP + 4-Amino-5-hydroxymethyl-2-methylpyrimidine diphosphate (R04509, EC 2.7.4.7). Catalysed by hydroxymethylpyrimidine/phosphomethylpyrimidine kinase: thiD (C7M52_00895).
8. 4-Amino-5-hydroxymethyl-2-methylpyrimidine diphosphate + 2-(2-Carboxy-4-methylthiazol-5-yl)ethyl phosphate => Thiamin monophosphate. 4-Amino-5-hydroxymethyl-2-methylpyrimidine diphosphate + 2-(2-Carboxy-4-methylthiazol-5-yl)ethyl phosphate <=> Thiamin monophosphate + Diphosphate + CO2 (R10712, EC 2.5.1.3). Catalysed by thiamine-phosphate pyrophosphorylase: thiE (C7M52_03871).
9. Thiamin monophosphate => Thiamin diphosphate. ATP + Thiamin monophosphate <=> ADP + Thiamin diphosphate (R00617, EC 2.7.4.16). Catalysed by thiamine-monophosphate kinase: thiL (C7M52_02356).

## Reaction sequence 2
1. 5-(2-Hydroxyethyl)-4-methylthiazole => 4-Methyl-5-(2-phosphooxyethyl)thiazole. ATP + 5-(2-Hydroxyethyl)-4-methylthiazole <=> ADP + 4-Methyl-5-(2-phosphooxyethyl)thiazole (R04448, EC 2.7.1.50). Catalysed by hydroxyethylthiazole kinase: thiM (C7M52_00894).
2. New starting compound: 4-Amino-5-hydroxymethyl-2-methylpyrimidine => 4-Amino-2-methyl-5-(phosphooxymethyl)pyrimidine. ATP + 4-Amino-5-hydroxymethyl-2-methylpyrimidine <=> ADP + 4-Amino-2-methyl-5-(phosphooxymethyl)pyrimidine (R03471, EC 2.7.1.49). Catalysed by hydroxymethylpyrimidine/phosphomethylpyrimidine kinase: thiD.
3. 4-Amino-2-methyl-5-(phosphooxymethyl)pyrimidine => 4-Amino-5-hydroxymethyl-2-methylpyrimidine diphosphate. Reaction R04509 (thiD), as in step 7 of reaction sequence 1.
4. 4-Amino-5-hydroxymethyl-2-methylpyrimidine diphosphate + 4-Methyl-5-(2-phosphooxyethyl)thiazole => Thiamin monophosphate. 4-Amino-5-hydroxymethyl-2-methylpyrimidine diphosphate + 4-Methyl-5-(2-phosphooxyethyl)thiazole <=> Diphosphate + Thiamin monophosphate (R03223, EC 2.5.1.3). Catalysed by thiamine-phosphate pyrophosphorylase: thiE.

## Further reactions
- Thiamin monophosphate => Thiamine. Thiamin monophosphate + H2O <=> Thiamine + Orthophosphate (R02135, EC 3.1.3.1, 3.1.3.100). Catalysed by alkaline phosphatase: phoA (C7M52_01135); ribosome biogenesis GTPase / thiamine phosphate phosphatase: rsgA (C7M52_04020).
- Thiamin diphosphate => Thiamin monophosphate. Thiamin diphosphate + H2O <=> Thiamin monophosphate + Orthophosphate (R00615, EC 3.6.1.-). Catalysed by ribosome biogenesis GTPase / thiamine phosphate phosphatase: rsgA.
- Thiamin diphosphate => Thiamin triphosphate. Thiamin diphosphate + ADP <=> Thiamin triphosphate + AMP (R11319, EC 2.7.4.3). Catalysed by adenylate kinase: adk (C7M52_02303).
- Thiamine => Thiamin monophosphate. ATP + Thiamine <=> ADP + Thiamin monophosphate (R02134, EC 2.7.1.89). Catalysed by thiamine kinase: thiK (C7M52_01845).
- D-Glyceraldehyde 3-phosphate + Pyruvate => 1-Deoxy-D-xylulose 5-phosphate. Pyruvate + D-Glyceraldehyde 3-phosphate <=> 1-Deoxy-D-xylulose 5-phosphate + CO2 (R05636, EC 2.2.1.7). Catalysed by 1-deoxy-D-xylulose-5-phosphate synthase: dxs_4 (C7M52_02354).
- [Enzyme]-cysteine + L-Cysteine => [Enzyme]-S-sulfanylcysteine. [Enzyme]-cysteine + L-Cysteine <=> [Enzyme]-S-sulfanylcysteine + L-Alanine (R07460, EC 2.8.1.7). Catalysed by cysteine desulfurase: iscS (C7M52_00494).

The pathway described above: Thiamine metabolism - Mixta theicola
KEGG pathway mthi00730
Class: Metabolism > Metabolism of cofactors and vitamins

## Modules complete in this genome
- Thiamine biosynthesis, prokaryotes, AIR (+ DXP/tyrosine) => TMP/TPP (M00127)
- Thiamine salvage pathway, HMP/HET => TMP (M00899)
